Pyruvate metabolism in Calothrix sp. PCC 7507
Subsystem of KBase model GCF_000316575.1, a genome-scale metabolic model of Calothrix sp. PCC 7507. It holds 8 reactions and 11 genes.
The model file names no subsystems; reactions are grouped by the subsystem or pathway that their identifiers have in BiGG, VMH, KEGG or MetaCyc, so a group may be only a fragment of its pathway.

1. phosphate:oxaloacetate carboxy-lyase (adding phosphate;phosphoenolpyruvate-forming) (rxn00251_c0), EC 4.1.1.31
   Phosphate + Oxaloacetate + H+ <-> H2O + CO2 + Phosphoenolpyruvate  (cytosol)
   Genes: CAL7507_RS01430 and CAL7507_RS29885

2. (S)-lactaldehyde:NAD+ oxidoreductase (rxn01053_c0), EC 1.2.1.-, 1.2.1.21, 1.2.1.22
   H2O + NAD + L-Lactaldehyde <-> NADH + 2 H+ + L-Lactate  (cytosol)
   Genes: CAL7507_RS15840

3. (S)-Malate:NADP+ oxidoreductase(oxaloacetate-decarboxylating) (rxn00161_c0), EC 1.1.1.40
   NADP + L-Malate -> NADPH + CO2 + Pyruvate  (cytosol)
   Genes: CAL7507_RS11510

4. (R)-Lactate:ferricytochrome-c 2-oxidoreductase (rxn00146_c0), EC 1.1.2.4
   2 Cytochrome c3+ + D-Lactate <-> Pyruvate + 2 H+ + 2 Cytochrome c2+  (cytosol)
   Genes: CAL7507_RS01095

5. ATP:pyruvate,water phosphotransferase (rxn00147_c0), EC 2.7.9.2
   H2O + ATP + Pyruvate -> Phosphate + AMP + Phosphoenolpyruvate + 3 H+  (cytosol)
   Genes: CAL7507_RS09440 and CAL7507_RS22595

6. (R)-Lactate:NAD+ oxidoreductase (rxn00500_c0), EC 1.1.1.28
   NAD + D-Lactate <-> NADH + Pyruvate + H+  (cytosol)
   Genes: CAL7507_RS01095

7. (R)-S-Lactoylglutathione hydrolase (rxn01274_c0), EC 3.1.2.6
   H2O + (R)-S-Lactoylglutathione -> GSH + H+ + D-Lactate  (cytosol)
   Genes: CAL7507_RS17975 and CAL7507_RS21550

8. (R)-S-Lactoylglutathione methylglyoxal-lyase (isomerizing) (rxn01834_c0), EC 4.4.1.5
   (R)-S-Lactoylglutathione <-> GSH + 2-Oxopropanal  (cytosol)
   Genes: CAL7507_RS10215 and CAL7507_RS04825